Organism: Crateriforma conspicua. Proteins placed by automatic annotation (unreviewed entries).

Other members. Genes: sqhC (Pan14r_14790, A0A5C5Y1V6)

Pathway: hopanoid biosynthesis (secondary metabolite biosynthesis) in Crateriforma conspicua.
